MED23: predicted functional interactions
Reactome functional interaction network. Organism: Homo sapiens.

MED23 has a predicted functional interaction (classifier score) with ARID1B (0.89), BRD3 (0.91), BRD4 (0.89), CCNH (0.94), CCNK (0.89), CDK7 (0.91), DIDO1 (0.89), EPAS1 (0.91), EPC2 (0.93), ERCC2 (0.91), ERCC3 (0.91), FOXJ3 (0.93), GATAD2B (0.93), GTF2A1 (0.96), GTF2A2 (0.96), GTF2B (0.98), GTF2E1 (0.96), GTF2E2 (0.96), GTF2F1 (0.94), GTF2F2 (0.96), GTF2H1 (0.91), GTF2H2 (0.91), GTF2H3 (0.91), GTF2H5 (0.98), KAT2A (0.91), MED12L (0.95), MNAT1 (0.94), MRGBP (0.94), NFYC (0.91), NIPBL (0.92), NR1I3 (0.93), POLR2A (0.96), POLR2D (0.91), POLR2G (0.94), POLR2I (0.91), PPP1R10 (0.93), RCOR1 (0.88), SCML2 (0.88), SPEN (0.90), SUPT20H (0.89), TADA2A (0.96), TAF1 (0.91), TAF10 (0.93), TAF11 (0.91), TAF12 (0.91), TAF13 (0.91), TAF2 (0.92), TAF3 (0.91), TAF4 (0.91), TAF5 (0.91), TAF6 (0.91), TAF6L (0.91), TAF7 (0.89), TAF9 (0.88), TBP (0.92), TLE3 (0.91), TRIP4 (0.93), TRRAP (0.89), ZNF292 (0.90), ZNF516 (0.91), ZNF592 (0.91), ZNF687 (0.91).